RNF26: predicted functional interactions
Reactome functional interaction network. Organism: Homo sapiens.

- RNF26 has a predicted functional interaction (classifier score) with UBE2G2 (0.92).